One carbon pool by folate - Oceanobacillus zhaokaii
KEGG pathway ocn00670
Organism: Oceanobacillus zhaokaii (Prokaryotes > Bacteria > Bacilli > Oceanobacillus)
Derived from the reference map by orthology, which does not show that the pathway is active here.
Class: Metabolism > Metabolism of cofactors and vitamins

[C1-unit interconversion, prokaryotes (module M00140, complete in this genome)]
1) Tetrahydrofolate <=> 5,10-Methylenetetrahydrofolate. 5,10-Methylenetetrahydrofolate + Glycine + H2O <=> Tetrahydrofolate + L-Serine (R00945, EC 2.1.2.1). Catalysed by glycine hydroxymethyltransferase: CUC15_17555.
2) 5,10-Methylenetetrahydrofolate <=> 5,10-Methenyltetrahydrofolate. 5,10-Methylenetetrahydrofolate + NADP+ <=> 5,10-Methenyltetrahydrofolate + NADPH (R01220, EC 1.5.1.5). Catalysed by methylenetetrahydrofolate dehydrogenase (NADP+) / methenyltetrahydrofolate cyclohydrolase: CUC15_11050.
3) 5,10-Methenyltetrahydrofolate <=> 10-Formyltetrahydrofolate. 5,10-Methenyltetrahydrofolate + H2O <=> 10-Formyltetrahydrofolate + H+ (R01655, EC 3.5.4.9). Catalysed by methylenetetrahydrofolate dehydrogenase (NADP+) / methenyltetrahydrofolate cyclohydrolase: CUC15_11050.
4) 10-Formyltetrahydrofolate <=> Tetrahydrofolate. Tetrahydrofolate + Formate + ATP <=> ADP + Orthophosphate + 10-Formyltetrahydrofolate (R00943, EC 6.3.4.3). Catalysed by formate--tetrahydrofolate ligase: CUC15_06365.

[Betaine biosynthesis, choline => betaine (module M00555, complete in this genome)]
1) Choline => Betaine aldehyde. Choline + NAD+ <=> Betaine aldehyde + NADH + H+ (R08557, EC 1.1.1.1). Catalysed by choline dehydrogenase: CUC15_19490. Alternatively: Choline + NADP+ <=> Betaine aldehyde + NADPH + H+ (R08558, EC 1.1.1.1). Catalysed by choline dehydrogenase: CUC15_19490.
2) Betaine aldehyde => Betaine. Betaine aldehyde + NAD+ + H2O <=> Betaine + NADH + 2 H+ (R02565, EC 1.2.1.8). Catalysed by betaine-aldehyde dehydrogenase: CUC15_04725, betB (CUC15_19495). Alternatively: Betaine aldehyde + NADP+ + H2O <=> Betaine + NADPH + 2 H+ (R02566, EC 1.2.1.8). Catalysed by betaine-aldehyde dehydrogenase: CUC15_04725, betB.

[Further reactions]
* L-Cystathionine => L-Cysteine. L-Cystathionine + H2O <=> L-Cysteine + Ammonia + 2-Oxobutanoate (R01001, EC 4.4.1.1). Catalysed by cystathionine gamma-lyase / homocysteine desulfhydrase: CUC15_07025.
* L-Methionine => S-Adenosyl-L-methionine. Orthophosphate + Diphosphate + S-Adenosyl-L-methionine <=> ATP + L-Methionine + H2O (R00177, EC 2.5.1.6). Catalysed by S-adenosylmethionine synthetase: CUC15_13190.
* Tetrahydrofolate <=> 5,10-Methylenetetrahydrofolate. [Protein]-S8-aminomethyldihydrolipoyllysine + Tetrahydrofolate <=> Dihydrolipoylprotein + 5,10-Methylenetetrahydrofolate + Ammonia (R04125, EC 2.1.2.10). Catalysed by glycine cleavage system T protein (aminomethyltransferase): gcvT (CUC15_11165).
* 5,10-Methylenetetrahydrofolate <=> Dihydrofolate. dUMP + 5,10-Methylenetetrahydrofolate <=> Dihydrofolate + dTMP (R02101, EC 2.1.1.45). Catalysed by thymidylate synthase: CUC15_10440.
* Dihydrofolate <=> Tetrahydrofolate. Tetrahydrofolate + NAD+ <=> Dihydrofolate + NADH + H+ (R00936, EC 1.5.1.3). Catalysed by dihydrofolate reductase: CUC15_10435.
* Dihydrofolate <=> Tetrahydrofolate. Tetrahydrofolate + NADP+ <=> Dihydrofolate + NADPH + H+ (R00939, EC 1.5.1.3). Catalysed by dihydrofolate reductase: CUC15_10435.
* 5,10-Methenyltetrahydrofolate => Folinic acid. Folinic acid <=> 5,10-Methenyltetrahydrofolate + H2O (R02300, EC 2.1.2.10). Catalysed by glycine cleavage system T protein (aminomethyltransferase): gcvT.
* Folinic acid => 5,10-Methenyltetrahydrofolate. ATP + Folinic acid + H+ <=> ADP + Orthophosphate + 5,10-Methenyltetrahydrofolate (R02301, EC 6.3.3.2). Catalysed by 5-formyltetrahydrofolate cyclo-ligase: CUC15_06380.
* 5,10-Methenyltetrahydrofolate => Tetrahydrofolate. 5'-Phosphoribosylglycinamide + 5,10-Methenyltetrahydrofolate + H2O <=> 5'-Phosphoribosyl-N-formylglycinamide + Tetrahydrofolate (R04326, EC 2.1.2.2). Catalysed by phosphoribosylglycinamide formyltransferase 1: CUC15_04100.
* 10-Formyltetrahydrofolate <=> Tetrahydrofolate. 10-Formyltetrahydrofolate + 5'-Phosphoribosylglycinamide <=> Tetrahydrofolate + 5'-Phosphoribosyl-N-formylglycinamide (R04325, EC 2.1.2.2). Catalysed by phosphoribosylglycinamide formyltransferase 1: CUC15_04100.
* 10-Formyltetrahydrofolate <=> Tetrahydrofolate. 10-Formyltetrahydrofolate + 1-(5'-Phosphoribosyl)-5-amino-4-imidazolecarboxamide <=> Tetrahydrofolate + 1-(5'-Phosphoribosyl)-5-formamido-4-imidazolecarboxamide (R04560, EC 2.1.2.3). Catalysed by phosphoribosylaminoimidazolecarboxamide formyltransferase / IMP cyclohydrolase: purH (CUC15_04105).
* Folate => Tetrahydrofolate. Tetrahydrofolate + 2 NAD+ <=> Folate + 2 NADH + 2 H+ (R00937, EC 1.5.1.3). Catalysed by dihydrofolate reductase: CUC15_10435.
* Folate => Tetrahydrofolate. Tetrahydrofolate + 2 NADP+ <=> Folate + 2 NADPH + 2 H+ (R00940, EC 1.5.1.3). Catalysed by dihydrofolate reductase: CUC15_10435.
* Folate <=> Dihydrofolate. Dihydrofolate + NAD+ <=> Folate + NADH + H+ (R02235, EC 1.5.1.3). Catalysed by dihydrofolate reductase: CUC15_10435.
* Folate <=> Dihydrofolate. Dihydrofolate + NADP+ <=> Folate + NADPH + H+ (R02236, EC 1.5.1.3). Catalysed by dihydrofolate reductase: CUC15_10435.

[Other genes on the map]
* CUC15_11160: aminomethyl-transferring glycine dehydrogenase [K00282; EC 1.4.4.2]
* CUC15_11155: glycine dehydrogenase (aminomethyl-transferring) [K00283; EC 1.4.4.2]
* lpdA (CUC15_08495): dihydrolipoyl dehydrogenase [K00382; EC 1.8.1.4]
* lpdA (CUC15_10990): dihydrolipoyl dehydrogenase [K00382; EC 1.8.1.4]
* gcvH (CUC15_13525): glycine cleavage system protein H [K02437]

[Modules complete in this genome]
* Tetrahydrofolate biosynthesis, GTP => THF (M00126)
* C1-unit interconversion, prokaryotes (M00140)
* Betaine biosynthesis, choline => betaine (M00555)
* Glycine cleavage system (M00621)
